Pathway: Biofilm formation - Pseudomonas aeruginosa - Pseudomonas alkylphenolica
KEGG pathway palk02025
Organism: Pseudomonas alkylphenolica (Prokaryotes > Bacteria > other Gammaproteobacteria > Pseudomonas)
Projected from a reference pathway through KEGG orthologs, so not all of it need apply to this organism.
Class: Cellular Processes > Cellular community - prokaryotes

Surface colonization and subsequent biofilm formation and development provide numerous advantages to microorganisms. The main key actors relevant in the regulation of biofilm formation by Pseudomonas aeruginosa include cAMP/Vfr signaling, quorum sensing (QS) systems, Gac/Rsm pathway, and c-di-GMP signaling. cAMP/Vfr signaling regulates the transcription of hundreds of genes encoding diverse virulence factors, including the type 2 secretion system and type 3 secretion system and their associated toxins, type IV pili, and flagella. It is demonstrated that the accumulation of cAMP inhibits the attachment phase of biofilm formation. The QS systems are arranged hierarchically with the las system positively regulating both the rhl and PQS systems. These three QS systems are involved in the regulation of virulence factor production, biofilm maturation, and motility phenotypes. GacS/GacA two-component system is promoting the expression of two small regulatory RNAs, RsmY and RsmZ, which sequester the translational repressor RsmA. Titration of RsmA induces the production of sessile and biofilm determinants, whereas free RsmA leads to a planktonic and more virulent lifestyle. c-di-GMP is a ubiquitous bacterial second messenger. Synthesis and degradation of c-di-GMP is facilitated by diguanylate cyclases (DGC) and phosphodiesterases (PDE). High intracellular levels of c-di-GMP evoke the processes leading to the production of biofilm matrix, while a decrease in its level causes an increase in cell motility and transition into the planktonic forms of growth.

Interactions and regulation (reference wiring, genes placed by orthology)
* Key: -> activation, -| inhibition, => induced expression, =| repressed expression, --- binding, -+- dissociation, ..> indirect effect, -/- lost interaction, ... state change.
* the complex of PSAKL28_48800 [chpC] + PSAKL28_48830 [pilI] + PSAKL28_48820 [pilJ] + PSAKL28_48810 [chpA] -> PSAKL28_48840 [pilH]; PSAKL28_48850 [pilG] (phosphorylation)
* PSAKL28_04630 [crp] group (PSAKL28_04630 [crp], PSAKL28_10060 [crp], PSAKL28_39530 [crp], PSAKL28_39760 [crp]) =| PSAKL28_37600 [flrA]
* PSAKL28_14630 [sagS] -> PSAKL28_37470 [hptB] (phosphorylation)
* PSAKL28_37470 [hptB] -> PSAKL28_37480 [hsbR] (phosphorylation)
* PSAKL28_37480 [hsbR] -| PSAKL28_37490 [hsbA] (phosphorylation)
* PSAKL28_37490 [hsbA] -| PSAKL28_37900 [flgM]
* PSAKL28_37900 [flgM] -| PSAKL28_37340 [fliA]
* PSAKL28_37340 [fliA] -> PSAKL28_nc02 [rsmY] (indirect effect)
* PSAKL28_nc02 [rsmY] -| PSAKL28_13590 [csrA]/PSAKL28_38120 [csrA]/PSAKL28_32760 [csrA]
* PSAKL28_13590 [csrA]/PSAKL28_38120 [csrA]/PSAKL28_32760 [csrA] =| PSAKL28_21050 [impB]/PSAKL28_21060 [impC]/PSAKL28_21020 [hcp]; PSAKL28_08630 [algA] group (PSAKL28_08630 [algA], PSAKL28_16250 [algA], PSAKL28_13850 [algA], PSAKL28_16240 [pslH])
* PSAKL28_13590 [csrA]/PSAKL28_38120 [csrA]/PSAKL28_32760 [csrA] -| PSAKL28_22130 [sadC] (indirect effect)
* PSAKL28_35920 [two-component system, sensor histidine kinase] -> PSAKL28_37470 [hptB] (phosphorylation)
* PSAKL28_06690 [ladS] -> PSAKL28_12690 [barA]
* PSAKL28_12690 [barA] -> PSAKL28_31790 [uvrY] (phosphorylation)
* PSAKL28_31790 [uvrY] => PSAKL28_nc02 [rsmY]; PSAKL28_nc33 [rsmZ]
* PSAKL28_nc33 [rsmZ] -| PSAKL28_13590 [csrA]/PSAKL28_38120 [csrA]/PSAKL28_32760 [csrA]
* the complex of PSAKL28_41540 [wspA] + PSAKL28_41530 [wspB]/PSAKL28_41510 [wspD] + PSAKL28_41500 [wspE] -> PSAKL28_41480 [wspR]; PSAKL28_41490 [wspF] (phosphorylation)
* PSAKL28_41490 [wspF] -| PSAKL28_41540 [wspA]
* PSAKL28_47240 [retS] -| PSAKL28_12690 [barA]
* 3',5'-Cyclic diGMP -> PSAKL28_31830 [alg44]/PSAKL28_08720 [alg44]
* 3',5'-Cyclic diGMP -| PSAKL28_37600 [flrA]
* PSAKL28_37600 [flrA] =| PSAKL28_08630 [algA] group

Genes
* PSAKL28_48820: type IV pili methyl-accepting chemotaxis transducer PilJ [K02660]
* PSAKL28_48830: type IV pili signal transduction protein PilI [K02659]
* PSAKL28_48810: sensor histidine kinase/response regulator ChpA [K06596]
* PSAKL28_48800: chemotaxis signal transduction protein CheW [K06598]
* PSAKL28_48840: type IV pilus response regulator PilH [K02658]
* PSAKL28_48850: type IV pili response regulator PilG [K02657]
* PSAKL28_48160: cyclic AMP phosphodiesterase [K03651; EC 3.1.4.53]
* PSAKL28_04630: DNA-binding transcriptional dual regulator Crp [K10914]
* PSAKL28_10060: Crp family transcriptional regulator [K10914]
* PSAKL28_39530: cyclic nucleotide-binding domain protein [K10914]
* PSAKL28_39760: cyclic nucleotide-binding domain protein [K10914]
* PSAKL28_37600: transcriptional regulator FleQ [K10941]
* PSAKL28_04560: anthranilate synthase component I [K01657; EC 4.1.3.27]
* PSAKL28_04590: anthranilate synthase component II [K01658; EC 4.1.3.27]
* PSAKL28_12690: multi-sensor hybrid histidine kinase GacS [K07678; EC 2.7.13.3]
* PSAKL28_06690: integral membrane sensor signal transduction histidine kinase [K20971]
* PSAKL28_47240: integral membrane sensor hybrid histidine kinase [K20972]
* PSAKL28_31790: two component LuxR family transcriptional regulator [K07689]
* PSAKL28_nc02: RsmY [K20969]
* PSAKL28_nc33: PrrB_RsmZ [K20970]
* PSAKL28_13590: carbon storage regulator [K03563]
* PSAKL28_38120: carbon storage regulator [K03563]
* PSAKL28_32760: carbon storage regulator CsrA [K03563]
* PSAKL28_14630: sensor histidine kinase/response regulator [K20973; EC 2.7.13.3]
* PSAKL28_35920: sensor histidine kinase/response regulator [K20974; EC 2.7.13.3]
* PSAKL28_37470: Hpt domain-containing protein [K20976]
* PSAKL28_37480: response regulator receiver protein [K20977]
* PSAKL28_37490: anti-sigma F factor antagonist [K20978]
* PSAKL28_37900: anti-sigma-28 factor FlgM [K02398]
* PSAKL28_37340: flagellar biosynthesis sigma factor FliA [K02405]
* PSAKL28_21050: type VI secretion protein TssB2 [K11901]
* PSAKL28_21060: type VI secretion protein TssC2 [K11900]
* PSAKL28_21020: type VI secretion system effector, Hcp1 family [K11903]
* PSAKL28_41540: methyl-accepting chemotaxis transducer [K13487]
* PSAKL28_41500: sensor histidine kinase/response regulator [K13490]
* PSAKL28_41530: chemotaxis signal transduction protein CheW [K13488]
* PSAKL28_41510: chemotaxis signal transduction protein [K13489]
* PSAKL28_41490: chemotaxis-specific methylesterase [K13491; EC 3.1.1.61]
* PSAKL28_41480: response regulator/GGDEF domain-containing protein [K11444; EC 2.7.7.65]
* PSAKL28_22130: diguanylate cyclase (GGDEF) domain-containing protein [K21019; EC 2.7.7.65]
* PSAKL28_46660: diguanylate cyclase (GGDEF) domain-containing protein [K21021; EC 2.7.7.65]
* PSAKL28_27680: diguanylate cyclase/phosphodiesterase [K21023; EC 2.7.7.65]
* PSAKL28_09630: diguanylate cyclase/phosphodiesterase [K21024; EC 3.1.4.52]
* PSAKL28_08630: mannose-1-phosphate guanylyltransferase/mannose-6-phosphate isomerase [K16011; EC 2.7.7.13, 5.3.1.8]
* PSAKL28_16250: mannose-1-phosphate guanylyltransferase/mannose-6-phosphate isomerase [K16011; EC 2.7.7.13, 5.3.1.8]
* PSAKL28_13850: mannose-6-phosphate isomerase/mannose-1-phosphate guanylyltransferase [K16011; EC 2.7.7.13, 5.3.1.8]
* PSAKL28_16240: group 1 glycosyl transferase [K21001]
* PSAKL28_31830: membrane PilZ domain protein Epm44 [K19291; EC 2.4.1.33]
* PSAKL28_08720: alginate biosynthesis protein Alg44 [K19291; EC 2.4.1.33]
